ribose degradation

Organism: Yersinia pestis CO92
Source: YPES214092Cyc 21.5 (computationally predicted pathway/genome database)

Identifier: RIBOKIN-PWY
Synonyms: ribose catabolism
Pathway class: Sugars Degradation
Evidence: computational

Reaction steps:
1. β-D-ribopyranose => β-D-ribofuranose (EC 5.4.99; RXN0-5304)
   enzyme: D-ribose pyranase, encoded by YPO0007
2. β-D-ribofuranose <=> α-D-ribofuranose (RXN-14904; spontaneous)
3. α-D-ribofuranose + ATP => α-D-ribose 5-phosphate + ADP + H+ (EC 2.7.1.15; RIBOKIN-RXN)
   enzyme: carbohydrate kinase, encoded by YPO3621
   enzyme: ribokinase, encoded by rbsK (YPO0008)

Genes (3): rbsD, YPO_RS19090, rbsK
